L-phenylalanine degradation in Nocardioides perillae

Class: Amino-acid degradation. Proteins placed by automatic annotation (unreviewed entries).

Other members. Genes: BJ989_000031 (A0A7Y9UK95)
